A KEGG organism pathway
Organism: Streptosporangium roseum (Prokaryotes > Bacteria > Actinomycetota > Streptosporangium)
Genes are placed on KEGG's reference pathway by orthology. The organism may not use every step.

Reactions
1,3,4,6-Tetrachloro-1,4-cyclohexadiene => 2,4,5-Trichloro-2,5-cyclohexadiene-1-ol. 1,3,4,6-Tetrachloro-1,4-cyclohexadiene + H2O <=> 2,4,5-Trichloro-2,5-cyclohexadiene-1-ol + Hydrochloric acid (R05369, EC 3.8.1.5). Catalysed by haloalkane dehalogenase: Sros_5099, Sros_7423, Sros_7956.
2,4,5-Trichloro-2,5-cyclohexadiene-1-ol => 2,5-Dichloro-2,5-cyclohexadiene-1,4-diol. 2,4,5-Trichloro-2,5-cyclohexadiene-1-ol + H2O <=> 2,5-Dichloro-2,5-cyclohexadiene-1,4-diol + Hydrochloric acid (R05370, EC 3.8.1.5). Catalysed by haloalkane dehalogenase: Sros_5099, Sros_7423, Sros_7956.
2,5-Dichloro-carboxymethylenebut-2-en-4-olide => 2,5-Dichloro-4-oxohex-2-enedioate. 2,5-Dichloro-carboxymethylenebut-2-en-4-olide + H2O <=> 2,5-Dichloro-4-oxohex-2-enedioate (R06835, EC 3.1.1.45). Catalysed by carboxymethylenebutenolidase: Sros_3058, Sros_9126.
Chloroacetic acid => Glycolate. Chloroacetic acid + H2O <=> Glycolate + Hydrochloric acid (R05287, EC 3.8.1.3). Catalysed by haloacetate dehalogenase: Sros_5258, Sros_5417.
cis-2-Chloro-4-carboxymethylenebut-2-en-1,4-olide => 2-Chloromaleylacetate. cis-2-Chloro-4-carboxymethylenebut-2-en-1,4-olide + H2O <=> 2-Chloromaleylacetate (R05511, EC 3.1.1.45). Catalysed by carboxymethylenebutenolidase: Sros_3058, Sros_9126.
trans-4-Carboxymethylenebut-2-en-4-olide => 2-Maleylacetate. trans-4-Carboxymethylenebut-2-en-4-olide + H2O <=> 2-Maleylacetate (R06838, EC 3.1.1.45). Catalysed by carboxymethylenebutenolidase: Sros_3058, Sros_9126.
cis-4-Carboxymethylenebut-2-en-4-olide => 2-Maleylacetate. cis-4-Carboxymethylenebut-2-en-4-olide + H2O <=> 2-Maleylacetate (R03893, EC 3.1.1.45). Catalysed by carboxymethylenebutenolidase: Sros_3058, Sros_9126.
Protoanemonin => cis-Acetylacrylate. Protoanemonin + H2O <=> cis-Acetylacrylate (R05510, EC 3.1.1.45). Catalysed by carboxymethylenebutenolidase: Sros_3058, Sros_9126.
beta-1,2,3,4,5,6-Hexachlorocyclohexane => beta-2,3,4,5,6-Pentachlorocyclohexanol. beta-1,2,3,4,5,6-Hexachlorocyclohexane + H2O <=> beta-2,3,4,5,6-Pentachlorocyclohexanol + Hydrochloric acid (R07669, EC 3.8.1.5). Catalysed by haloalkane dehalogenase: Sros_5099, Sros_7423, Sros_7956.
beta-2,3,4,5,6-Pentachlorocyclohexanol => beta-2,3,5,6-Tetrachloro-1,4-cyclohexanediol. beta-2,3,4,5,6-Pentachlorocyclohexanol + H2O <=> beta-2,3,5,6-Tetrachloro-1,4-cyclohexanediol + Hydrochloric acid (R07670, EC 3.8.1.5). Catalysed by haloalkane dehalogenase: Sros_5099, Sros_7423, Sros_7956.
2,3,5-Trichlorodienelactone => 2,3,5-Trichloromaleylacetate. 2,3,5-Trichlorodienelactone + H2O <=> 2,3,5-Trichloromaleylacetate (R09136, EC 3.1.1.45). Catalysed by carboxymethylenebutenolidase: Sros_3058, Sros_9126.

This pathway is Chlorocyclohexane and chlorobenzene degradation - Streptosporangium roseum.
KEGG pathway sro00361
Class: Metabolism > Xenobiotics biodegradation and metabolism
